# Tyrosine metabolism - Prunus dulcis (almond)
KEGG pathway pdul00350
Organism: Prunus dulcis (almond) (Eukaryotes > Plants > Eudicots > Rose family)
The steps and any description are KEGG's general ones. This genome's genes are matched to them by orthology.
Only part of this genome's gene assignments is listed here.
Class: Metabolism > Amino acid metabolism

Tyrosine degradation, tyrosine => homogentisate (module M00044, complete in this genome):
Step 1: L-Tyrosine <=> 3-(4-Hydroxyphenyl)pyruvate. L-Tyrosine + 2-Oxoglutarate <=> 3-(4-Hydroxyphenyl)pyruvate + L-Glutamate (R00734, EC 2.6.1.1, 2.6.1.5, 2.6.1.9). Catalysed by aspartate aminotransferase, chloroplastic: 117614921; tyrosine aminotransferase: 117613186, 117623311, 117624312; histidinol-phosphate aminotransferase: 117632977, 117638337; aspartate aminotransferase, cytoplasmic: 117632986, 117632995; aspartate aminotransferase, mitochondrial: 117620826, 117620827; bifunctional aspartate aminotransferase and glutamate/aspartate-prephenate aminotransferase: 117631225.
Step 2: 3-(4-Hydroxyphenyl)pyruvate => Homogentisate. 3-(4-Hydroxyphenyl)pyruvate + Oxygen <=> Homogentisate + CO2 (R02521, EC 1.13.11.27). Catalysed by 4-hydroxyphenylpyruvate dioxygenase: 117621220.
Step 3: Homogentisate => 4-Maleylacetoacetate. Homogentisate + Oxygen <=> 4-Maleylacetoacetate (R02519, EC 1.13.11.5). Catalysed by homogentisate 1,2-dioxygenase: 117624844.
Step 4: 4-Maleylacetoacetate <=> 4-Fumarylacetoacetate (R03181, EC 5.2.1.2). Catalysed by maleylacetoacetate isomerase: 117613796, 117619855.
Step 5: 4-Fumarylacetoacetate => Acetoacetate + Fumarate. Acetoacetate + Fumarate <=> 4-Fumarylacetoacetate + H2O (R01364, EC 3.7.1.2). Catalysed by fumarylacetoacetase: 117623915.

Further reactions:
  3,4-Dihydroxy-L-phenylalanine => Dopamine. 3,4-Dihydroxy-L-phenylalanine <=> Dopamine + CO2 (R02080, EC 4.1.1.28). Catalysed by aromatic-L-amino-acid/L-tryptophan decarboxylase: 117621945, 117624086, 117624087, 117624088, 117624265, 117624266, 117626583, 117631996, 117637095.
  L-Tyrosine => 3,4-Dihydroxy-L-phenylalanine. Oxygen + 2 L-Tyrosine <=> 2 3,4-Dihydroxy-L-phenylalanine (R00031, EC 1.10.3.1). Catalysed by polyphenol oxidase: 117623914, 117625858, 117625895, 117626364.
  3,4-Dihydroxy-L-phenylalanine => Dopaquinone. Oxygen + 2 3,4-Dihydroxy-L-phenylalanine <=> 2 Dopaquinone + 2 H2O (R00045, EC 1.10.3.1). Catalysed by polyphenol oxidase: 117623914, 117625858, 117625895, 117626364.
  L-Tyrosine => Tyramine. L-Tyrosine <=> Tyramine + CO2 (R00736, EC 4.1.1.28). Catalysed by aromatic-L-amino-acid/L-tryptophan decarboxylase: 117621945, 117624086, 117624087, 117624088, 117624265, 117624266, 117626583, 117631996, 117637095.
  Tyramine => 4-Hydroxyphenylacetaldehyde. Tyramine + H2O + Oxygen <=> 4-Hydroxyphenylacetaldehyde + Ammonia + Hydrogen peroxide (R02382, EC 1.4.3.21). Catalysed by primary-amine oxidase: 117614433, 117615478, 117627009, 117628093, 117635972, 117635983.
  3-Fumarylpyruvate => Pyruvate + Fumarate. 3-Fumarylpyruvate + H2O <=> Fumarate + Pyruvate (R01085, EC 3.7.1.5). Catalysed by acylpyruvate hydrolase: 117616374.
  L-Tyrosine => Dopaquinone. 3,4-Dihydroxy-L-phenylalanine + L-Tyrosine + Oxygen <=> Dopaquinone + 3,4-Dihydroxy-L-phenylalanine + H2O (R02078, EC 1.10.3.1). Catalysed by polyphenol oxidase: 117623914, 117625858, 117625895, 117626364.
  3-(4-Hydroxyphenyl)pyruvate <=> 2-Hydroxy-3-(4-hydroxyphenyl)propenoate (R03342, EC 5.3.2.1). Catalysed by phenylpyruvate tautomerase: 117631785, 117632503.
  Dopamine => 3,4-Dihydroxyphenylacetaldehyde. Dopamine + H2O + Oxygen <=> 3,4-Dihydroxyphenylacetaldehyde + Ammonia + Hydrogen peroxide (R04300, EC 1.4.3.21). Catalysed by primary-amine oxidase: 117614433, 117615478, 117627009, 117628093, 117635972, 117635983.
  3,4-Dihydroxyphenylethyleneglycol <=> 3,4-Dihydroxymandelaldehyde. 3,4-Dihydroxyphenylethyleneglycol + NAD+ <=> 3,4-Dihydroxymandelaldehyde + NADH + H+ (R04880, EC 1.1.1.1). Catalysed by alcohol dehydrogenase: 117627483, 117627849; S-(hydroxymethyl)glutathione dehydrogenase / alcohol dehydrogenase: 117618476, 117636152, 117636442, 117636594; alcohol dehydrogenase class-P: 117627483, 117627849, 117612246, 117636293, 117637892, 117637893, 117638868, 117638869.

Modules complete in this genome:
  Tyrosine degradation, tyrosine => homogentisate (M00044)
